Organism: Aspergillus versicolor CBS 583.65. Proteins placed by automatic annotation (unreviewed entries).

Member: sphingolipid 4-desaturase (EC 1.14.19.17). Genes: ASPVEDRAFT_30208 (A0A1L9PQB4)
  an N-acylsphinganine + 2 Fe(II)-[cytochrome b5] + O2 + 2 H(+) = an N-acylsphing-4-enine + 2 Fe(III)-[cytochrome b5] + 2 H2O [RHEA:46544]
Other members. Genes: ASPVEDRAFT_73163 (A0A1L9PPP8), ASPVEDRAFT_56479 (A0A1L9PZM3), ASPVEDRAFT_144321 (A0A1L9Q4G7)

Pathway: sphingolipid metabolism (lipid metabolism) in Aspergillus versicolor CBS 583.65.
